Pathway: Thyroid hormone synthesis - Panthera tigris altaica (Amur tiger)
KEGG pathway ptg04918
Organism: Panthera tigris altaica (Amur tiger) (Eukaryotes > Animals > Mammals > Carnivora)
The steps and any description are KEGG's general ones. This genome's genes are matched to them by orthology.
Class: Organismal Systems > Endocrine system

[Interactions and regulation (reference wiring, genes placed by orthology)]
  TSHB/CGA activates TSHR.
  TSHR activates GNAS and GNAQ.
  GNAQ activates PLCB2 group (PLCB2, PLCB4, PLCB1, PLCB3).
  PLCB2 group activates Diacylglycerol and D-myo-Inositol 1,4,5-trisphosphate.
  D-myo-Inositol 1,4,5-trisphosphate activates ITPR1/ITPR2/ITPR3.
  Diacylglycerol activates PRKCA/PRKCB/PRKCG.
  PRKCA/PRKCB/PRKCG activates PAX8 and CREB1 group (CREB1, ATF2, ATF4, CREB3L2, CREB3L1, CREB3, CREB3L4, CREB3L3, CREB5, ATF6B).
  CREB1 group induces expression of TG.
  PAX8 induces expression of TG.
  GNAS activates ADCY1 group (ADCY1, ADCY2, ADCY3, ADCY4, ADCY5, ADCY6, ADCY7, ADCY8, ADCY9).
  ADCY1 group activates 3',5'-Cyclic AMP.
  3',5'-Cyclic AMP activates PRKACA/PRKACB.
  PRKACA/PRKACB activates PAX8 and CREB1 group.
  DUOXA2 activates DUOX2/DUOX1.
  3-Iodo-L-tyrosine binds TG.
  3,5-Diiodo-L-tyrosine binds TG.
  Triiodothyronine binds TG.
  Thyroxine binds TG.
  LRP2 binds TG.

[Genes]
  GSR (102956995): glutathione-disulfide reductase [K00383; EC 1.8.1.7]
  TPO (102968585): thyroid peroxidase [K00431; EC 1.11.1.8]
  GPX7 (102953855): glutathione peroxidase 7 [K00432; EC 1.11.1.9]
  GPX1 (102959037): glutathione peroxidase 1 [K00432; EC 1.11.1.9]
  GPX3 (102959727): glutathione peroxidase 3 [K00432; EC 1.11.1.9]
  GPX2 (102966993): glutathione peroxidase 2 [K00432; EC 1.11.1.9]
  GPX6 (102967167): glutathione peroxidase 6 [K00432; EC 1.11.1.9]
  GPX5 (102967445): epididymal secretory glutathione peroxidase [K00432; EC 1.11.1.9]
  GPX8 (102972733): glutathione peroxidase 8 (putative) [K00432; EC 1.11.1.9]
  FXYD2 (102948994): FXYD domain containing ion transport regulator 2 [K01538]
  102954810: sodium/potassium-transporting ATPase subunit alpha-2-like [K01539; EC 7.2.2.13]
  ATP1A3 (102955336): ATPase Na+/K+ transporting subunit alpha 3 [K01539; EC 7.2.2.13]
  102955398: sodium/potassium-transporting ATPase subunit alpha-4-like [K01539; EC 7.2.2.13]
  ATP1A1 (102971148): ATPase Na+/K+ transporting subunit alpha 1 [K01539; EC 7.2.2.13]
  ATP1B1 (102950345): ATPase Na+/K+ transporting subunit beta 1 [K01540]
  ATP1B3 (102951098): ATPase Na+/K+ transporting subunit beta 3 [K01540]
  ATP1B4 (102966509): ATPase Na+/K+ transporting family member beta 4 [K01540]
  ATP1B2 (102972397): ATPase Na+/K+ transporting subunit beta 2 [K01540]
  PRKCA (102968590): protein kinase C alpha [K02677; EC 2.7.11.13]
  TSHR (102962400): thyroid stimulating hormone receptor [K04249]
  PRKACA (102948983): protein kinase cAMP-activated catalytic subunit alpha [K04345; EC 2.7.11.11]
  PRKACB (102972158): protein kinase cAMP-activated catalytic subunit beta [K04345; EC 2.7.11.11]
  ATF4 (102950077): activating transcription factor 4 [K04374]
  ATF2 (102954603): activating transcription factor 2 [K04450]
  GNAS (102964541): GNAS complex locus [K04632]
  GNAQ (102954227): G protein subunit alpha q [K04634]
  ITPR1 (102963245): inositol 1,4,5-trisphosphate receptor type 1 [K04958]
  ITPR2 (102971840): inositol 1,4,5-trisphosphate receptor type 2 [K04959]
  ITPR3 (102967639): inositol 1,4,5-trisphosphate receptor type 3 [K04960]
  TSHB (102951543): thyroid stimulating hormone beta [K05251]
  PLCB2 (102959485): phospholipase C beta 2 [K05858; EC 3.1.4.11]
  PLCB4 (102960646): phospholipase C beta 4 [K05858; EC 3.1.4.11]
  PLCB1 (102961121): phospholipase C beta 1 [K05858; EC 3.1.4.11]
  PLCB3 (102961437): phospholipase C beta 3 [K05858; EC 3.1.4.11]
  CREB1 (102971333): cAMP responsive element binding protein 1 [K05870]
  LRP2 (102966311): LDL receptor related protein 2 [K06233]
  ADCY1 (102961712): adenylate cyclase 1 [K08041; EC 4.6.1.1]
  ADCY2 (102949732): adenylate cyclase 2 [K08042; EC 4.6.1.1]
  ADCY3 (102952000): adenylate cyclase 3 [K08043; EC 4.6.1.1]
  ADCY4 (102965866): adenylate cyclase 4 [K08044; EC 4.6.1.1]
  ADCY5 (102969833): adenylate cyclase 5 [K08045; EC 4.6.1.1]
  ADCY6 (102949044): adenylate cyclase 6 [K08046; EC 4.6.1.1]
  ADCY7 (102972917): adenylate cyclase 7 [K08047; EC 4.6.1.1]
  ADCY8 (102948581): adenylate cyclase 8 [K08048; EC 4.6.1.1]
  ADCY9 (102969003): adenylate cyclase 9 [K08049; EC 4.6.1.1]
  CANX (102964808): calnexin [K08054]
  CGA (102954911): glycoprotein hormones, alpha polypeptide [K08522]
  CREB5 (102972337): cAMP responsive element binding protein 5 [K09047]
  CREB3L2 (102949496): cAMP responsive element binding protein 3 like 2 [K09048]
  CREB3L1 (102949885): cAMP responsive element binding protein 3 like 1 [K09048]
  CREB3 (102950730): cAMP responsive element binding protein 3 [K09048]
  CREB3L4 (102954009): cAMP responsive element binding protein 3 like 4 [K09048]
  CREB3L3 (102956516): cAMP responsive element binding protein 3 like 3 [K09048]
  ATF6B (102965640): activating transcription factor 6 beta [K09049]
  PAX8 (102965881): paired box 8 [K09293]
  NKX2-1 (102965541): NK2 homeobox 1 [K09342]
  FOXE1 (102965419): forkhead box E1 [K09398]
  HSP90B1 (102959647): heat shock protein 90 beta family member 1 [K09487]
  HSPA5 (102953749): heat shock protein family A (Hsp70) member 5 [K09490; EC 5.6.1.10]
  PDIA4 (102949337): protein disulfide isomerase family A member 4 [K09582; EC 5.3.4.1]
  TG (102968418): thyroglobulin [K10809]
  DUOX2 (102968075): dual oxidase 2 [K13411; EC 1.6.3.1, 1.11.1.-]
  DUOX1 (102968369): dual oxidase 1 [K13411; EC 1.6.3.1, 1.11.1.-]
  SLC5A5 (102966577): solute carrier family 5 (sodium/iodide cotransporter), member 5 [K14385]
  SLC26A4 (102962150): solute carrier family 26 (sodium-independent chloride/iodide transporter), member 4 [K14702]
  ALB (102952082): serum albumin [K16141]
  IYD (102961413): iodotyrosine deiodinase [K17231; EC 1.21.1.1]
  DUOXA2 (102954453): dual oxidase maturation factor 2 [K17232]
  PRKCB (102952814): protein kinase C beta [K19662; EC 2.7.11.13]
  PRKCG (102956490): protein kinase C gamma [K19663; EC 2.7.11.13]
  TTR (102948772): transthyretin [K20731]
  SERPINA7 (102965806): serpin family A member 7 [K20734]
